MapMan bin: Protein translocation > endoplasmic reticulum > co-translational insertion system > accessory component Sec63
Species: Chara braunii
Database: MapMan bin assignment (PLAZA 5.0)
Identifier: 23.3.1.5
Parent bin: Protein translocation > endoplasmic reticulum > co-translational insertion system

Genes assigned to this bin (1):
- CBR_g22342
